Organism: Cryoendolithus antarcticus. Proteins placed by automatic annotation (unreviewed entries).

Sub-pathway: L-homocysteine from S-adenosyl-L-homocysteine
Step 1 of 1: adenosylhomocysteinase (EC 3.13.2.1). Genes: B0A48_08055 (A0A1V8T0T2), B0A48_02917 (A0A1V8TLN5)
  S-adenosyl-L-homocysteine + H2O = L-homocysteine + adenosine [RHEA:21708]

Pathway: L-homocysteine biosynthesis (amino-acid biosynthesis) in Cryoendolithus antarcticus.
